MapMan bin: Protein homeostasis > ubiquitin-proteasome system > ubiquitin-fold protein deconjugation > SUMO deconjugation > protease (ELS)
Species: Lotus japonicus
Database: MapMan bin assignment (PLAZA 5.0)
Identifier: 19.2.3.2.1
Parent bin: Protein homeostasis > ubiquitin-proteasome system > ubiquitin-fold protein deconjugation > SUMO deconjugation

Genes assigned to this bin (2):
- Lj4g0016775
- Lj6g0011426
